A KEGG organism pathway
Organism: Sporosarcina pasteurii (Prokaryotes > Bacteria > Bacilli > Sporosarcina)
Derived from the reference map by orthology, which does not show that the pathway is active here.
Only part of this genome's gene assignments is listed here.

Reaction sequence 1:
1. L-Aspartate => 4-Phospho-L-aspartate. ATP + L-Aspartate <=> ADP + 4-Phospho-L-aspartate (R00480, EC 2.7.2.4). Catalysed by aspartate kinase: E2C16_03115, E2C16_09195, E2C16_13275.
2. 4-Phospho-L-aspartate => L-Aspartate 4-semialdehyde. L-Aspartate 4-semialdehyde + Orthophosphate + NADP+ <=> 4-Phospho-L-aspartate + NADPH + H+ (R02291, EC 1.2.1.11). Catalysed by aspartate-semialdehyde dehydrogenase: E2C16_08365.
3. L-Aspartate 4-semialdehyde <=> L-Homoserine. L-Homoserine + NAD+ <=> L-Aspartate 4-semialdehyde + NADH + H+ (R01773, EC 1.1.1.3). Catalysed by homoserine dehydrogenase: E2C16_12330, E2C16_13270. Alternatively: L-Homoserine + NADP+ <=> L-Aspartate 4-semialdehyde + NADPH + H+ (R01775, EC 1.1.1.3). Catalysed by homoserine dehydrogenase: E2C16_12330, E2C16_13270.
4. L-Homoserine => O-Phospho-L-homoserine. ATP + L-Homoserine <=> ADP + O-Phospho-L-homoserine (R01771, EC 2.7.1.39). Catalysed by homoserine kinase: E2C16_13260.
5. O-Phospho-L-homoserine => L-Threonine. O-Phospho-L-homoserine + H2O <=> L-Threonine + Orthophosphate (R01466, EC 4.2.3.1). Catalysed by threonine synthase: E2C16_13265.

Reaction sequence 2:
1. L-Aspartate => 4-Phospho-L-aspartate. Reaction R00480 (E2C16_03115, E2C16_09195, E2C16_13275), as in step 1 of reaction sequence 1.
2. 4-Phospho-L-aspartate => L-Aspartate 4-semialdehyde. Reaction R02291 (E2C16_08365), as in step 2 of reaction sequence 1.
3. L-Aspartate 4-semialdehyde => L-2,4-Diaminobutanoate. L-Glutamate + L-Aspartate 4-semialdehyde <=> 2-Oxoglutarate + L-2,4-Diaminobutanoate (R06977, EC 2.6.1.76). Catalysed by diaminobutyrate-2-oxoglutarate transaminase: ectB (E2C16_04030).
4. L-2,4-Diaminobutanoate => N(gamma)-Acetyldiaminobutyrate. L-2,4-Diaminobutanoate + Acetyl-CoA <=> N(gamma)-Acetyldiaminobutyrate + CoA (R06978, EC 2.3.1.178). Catalysed by L-2,4-diaminobutyric acid acetyltransferase: ectA (E2C16_04025).
5. N(gamma)-Acetyldiaminobutyrate => Ectoine. N(gamma)-Acetyldiaminobutyrate <=> H2O + Ectoine (R06979, EC 4.2.1.108). Catalysed by L-ectoine synthase: E2C16_04035.

Reaction sequence 3:
1. 3-Phospho-D-glycerate <=> 3-Phosphonooxypyruvate. 3-Phospho-D-glycerate + NAD+ <=> 3-Phosphonooxypyruvate + NADH + H+ (R01513, EC 1.1.1.95). Catalysed by D-3-phosphoglycerate dehydrogenase / 2-oxoglutarate reductase: E2C16_02045, E2C16_12570.
2. 3-Phosphonooxypyruvate <=> O-Phospho-L-serine. O-Phospho-L-serine + 2-Oxoglutarate <=> 3-Phosphonooxypyruvate + L-Glutamate (R04173, EC 2.6.1.52). Catalysed by phosphoserine aminotransferase: serC (E2C16_12575).
3. O-Phospho-L-serine => L-Serine. O-Phospho-L-serine + H2O <=> L-Serine + Orthophosphate (R00582, EC 3.1.3.3). Catalysed by phosphoserine phosphatase: E2C16_02040.

Reaction sequence 4:
1. Glycine + Lipoylprotein <=> [Protein]-S8-aminomethyldihydrolipoyllysine + CO2 (R03425, EC 1.4.4.2). Catalysed by glycine cleavage system P protein (glycine dehydrogenase) subunit 1: E2C16_06130; glycine cleavage system P protein (glycine dehydrogenase) subunit 2: E2C16_06125.
2. [Protein]-S8-aminomethyldihydrolipoyllysine + Tetrahydrofolate <=> Dihydrolipoylprotein + 5,10-Methylenetetrahydrofolate + Ammonia (R04125, EC 2.1.2.10). Catalysed by glycine cleavage system T protein (aminomethyltransferase): gcvT (E2C16_06135).
3. Dihydrolipoylprotein => Lipoylprotein. Dihydrolipoylprotein + NAD+ <=> Lipoylprotein + NADH + H+ (R03815, EC 1.8.1.4). Catalysed by dihydrolipoyl dehydrogenase: lpdA (E2C16_05925), lpdA (E2C16_09320).
4. From the substrate of step 2: Glycine + Tetrahydrofolate => Ammonia + 5,10-Methylenetetrahydrofolate. Glycine + Tetrahydrofolate + NAD+ <=> 5,10-Methylenetetrahydrofolate + Ammonia + CO2 + NADH + H+ (R01221, EC 1.4.1.27). Catalysed by glycine cleavage system P protein (glycine dehydrogenase) subunit 1: E2C16_06130; glycine cleavage system P protein (glycine dehydrogenase) subunit 2: E2C16_06125; dihydrolipoyl dehydrogenase: lpdA; glycine cleavage system T protein (aminomethyltransferase): gcvT; glycine cleavage system H protein: gcvH (E2C16_01180).

Further reactions:
  Glycine <=> L-Serine. 5,10-Methylenetetrahydrofolate + Glycine + H2O <=> Tetrahydrofolate + L-Serine (R00945, EC 2.1.2.1). Catalysed by glycine hydroxymethyltransferase: E2C16_11550.
  L-Serine => Pyruvate. L-Serine <=> Pyruvate + Ammonia (R00220, EC 4.3.1.17, 4.3.1.19). Catalysed by L-serine dehydratase: sdaAB (E2C16_08815); threonine dehydratase: E2C16_05795.
  Betaine => N,N-Dimethylglycine. Betaine + L-Homocysteine <=> N,N-Dimethylglycine + L-Methionine (R02821, EC 2.1.1.5). Catalysed by betaine-homocysteine S-methyltransferase: E2C16_15420.
  Glycine <=> L-2-Amino-3-oxobutanoic acid. Acetyl-CoA + Glycine <=> CoA + L-2-Amino-3-oxobutanoic acid (R00371, EC 2.3.1.29). Catalysed by glycine C-acetyltransferase: E2C16_11870.
  L-Threonine => 2-Oxobutanoate. L-Threonine <=> 2-Oxobutanoate + Ammonia (R00996, EC 4.3.1.19). Catalysed by threonine dehydratase: E2C16_05795.
  D-Serine <=> Pyruvate. D-Serine <=> Pyruvate + Ammonia (R00221, EC 4.3.1.18). Catalysed by D-serine dehydratase: E2C16_13875.
  L-Serine => L-Tryptophan. L-Serine + Indoleglycerol phosphate <=> L-Tryptophan + D-Glyceraldehyde 3-phosphate + H2O (R02722, EC 4.2.1.20). Catalysed by tryptophan synthase alpha chain: E2C16_13715; tryptophan synthase beta chain: trpB (E2C16_13710).
  D-Glycerate <=> Hydroxypyruvate. D-Glycerate + NAD+ <=> Hydroxypyruvate + NADH + H+ (R01388, EC 1.1.1.81). Catalysed by glyoxylate/hydroxypyruvate/2-ketogluconate reductase: E2C16_00295.
  D-Glycerate <=> Hydroxypyruvate. D-Glycerate + NADP+ <=> Hydroxypyruvate + NADPH + H+ (R01392, EC 1.1.1.79, 1.1.1.81). Catalysed by glyoxylate/hydroxypyruvate/2-ketogluconate reductase: E2C16_00295.
  D-Glycerate => 2-Phospho-D-glycerate. D-Glycerate + ATP <=> 2-Phospho-D-glycerate + ADP (R08572, EC 2.7.1.165). Catalysed by glycerate 2-kinase: E2C16_10885, E2C16_12715.
  2-Phospho-D-glycerate <=> 3-Phospho-D-glycerate (R01518, EC 5.4.2.11, 5.4.2.12). Catalysed by 2,3-bisphosphoglycerate-dependent phosphoglycerate mutase: E2C16_03235, E2C16_13980; 2,3-bisphosphoglycerate-independent phosphoglycerate mutase: E2C16_00940; 2,3-bisphosphoglycerate-dependent phosphoglycerate mutase: E2C16_02355.

This pathway is Glycine, serine and threonine metabolism - Sporosarcina pasteurii.
KEGG pathway spae00260
Class: Metabolism > Amino acid metabolism

Serine is derived from 3-phospho-D-glycerate, an intermediate of glycolysis, and glycine is derived from serine. Threonine is an essential amino acid, which animals cannot synthesize. In bacteria and plants, threonine is derived from aspartate.

Modules complete in this genome:
  Serine biosynthesis, glycerate-3P => serine (M00020)
  Ectoine biosynthesis, aspartate => ectoine (M00033)
  Threonine biosynthesis, aspartate => homoserine => threonine (M00018)
  Glycine cleavage system (M00621)
